# Protein translocation > nucleus > nucleocytoplasmic transport > nuclear pore complex (NPC) > inner ring

Organism: Fragaria vesca
Source: MapMan bin assignment (PLAZA 5.0)

Protein translocation > nucleus > nucleocytoplasmic transport > nuclear pore complex (NPC) > inner ring > scaffold nucleoporin (NUP205) (2):
FvH4_6g38790, FvH4_1g03320

Protein translocation > nucleus > nucleocytoplasmic transport > nuclear pore complex (NPC) > inner ring > scaffold nucleoporin (NUP188) (1):
- FvH4_2g01950

Protein translocation > nucleus > nucleocytoplasmic transport > nuclear pore complex (NPC) > inner ring > scaffold nucleoporin (NUP155) (1):
FvH4_4g33560

Protein translocation > nucleus > nucleocytoplasmic transport > nuclear pore complex (NPC) > inner ring > scaffold nucleoporin (CPR5) (2):
FvH4_1g22140, FvH4_1g24620

Identifier: 23.5.1.1.2
Parent bin: Protein translocation > nucleus > nucleocytoplasmic transport > nuclear pore complex (NPC)
Child terms with annotated genes: Protein translocation > nucleus > nucleocytoplasmic transport > nuclear pore complex (NPC) > inner ring > scaffold nucleoporin (NUP205) (2); Protein translocation > nucleus > nucleocytoplasmic transport > nuclear pore complex (NPC) > inner ring > scaffold nucleoporin (NUP188) (1); Protein translocation > nucleus > nucleocytoplasmic transport > nuclear pore complex (NPC) > inner ring > scaffold nucleoporin (NUP155) (1); Protein translocation > nucleus > nucleocytoplasmic transport > nuclear pore complex (NPC) > inner ring > scaffold nucleoporin (CPR5) (2)
